Tricarboxylic acid cycle in Xylanimonas protaetiae

Class: Carbohydrate metabolism. Proteins placed by automatic annotation (unreviewed entries).

Sub-pathway: succinyl-CoA from 2-oxoglutarate (dehydrogenase route)
Step 1 of 1: dihydrolipoyllysine-residue succinyltransferase (EC 2.3.1.61); oxoglutarate dehydrogenase (succinyl-transferring) (EC 1.2.4.2). Genes: ET471_01290 (A0A4P6F3S7)
  N(6)-[(R)-dihydrolipoyl]-L-lysyl-[protein] + succinyl-CoA = N(6)-[(R)-S(8)-succinyldihydrolipoyl]-L-lysyl-[protein] + CoA [RHEA:15213]
  N(6)-[(R)-lipoyl]-L-lysyl-[protein] + 2-oxoglutarate + H(+) = N(6)-[(R)-S(8)-succinyldihydrolipoyl]-L-lysyl-[protein] + CO2 [RHEA:12188]

Sub-pathway: succinate from succinyl-CoA (ligase route)
Step 1 of 1: succinate--CoA ligase (ADP-forming) (EC 6.2.1.5); succinate--CoA ligase (GDP-forming) (EC 6.2.1.4). Genes: sucC (ET471_09120, A0A4P6F9W7), sucD (ET471_09125, A0A4P6FHR9)
  succinate + ATP + CoA = succinyl-CoA + ADP + phosphate [RHEA:17661]
  GTP + succinate + CoA = succinyl-CoA + GDP + phosphate [RHEA:22120]

Sub-pathway: fumarate from succinate (eukaryal route)
Step 1 of 1: succinate dehydrogenase (EC 1.3.5.1). Genes: ET471_10105 (A0A4P6F3A1)
  a quinone + succinate = fumarate + a quinol [RHEA:40523]

Sub-pathway: (S)-malate from fumarate
Step 1 of 1: fumarate hydratase (EC 4.2.1.2). Genes: fumC (ET471_09845, A0A4P6FA80)
  (S)-malate = fumarate + H2O [RHEA:12460]

Sub-pathway: oxaloacetate from (S)-malate (quinone route)
Step 1 of 1: malate dehydrogenase (quinone) (EC 1.1.5.4). Genes: mqo (ET471_17070, A0A4P6FB61)
  (S)-malate + a quinone = a quinol + oxaloacetate [RHEA:46012]

Sub-pathway: isocitrate from oxaloacetate
Step 1 of 2: citrate synthase (unknown stereospecificity) (EC 2.3.3.16); citrate (Si)-synthase (EC 2.3.3.1). Genes: ET471_10020 (A0A4P6F4Q9), ET471_01245 (A0A4V0YFT6)
  oxaloacetate + acetyl-CoA + H2O = citrate + CoA + H(+) [RHEA:16845]
Step 2 of 2: aconitate hydratase (EC 4.2.1.3). Genes: ET471_15340 (A0A4P6F8L7)
  citrate = D-threo-isocitrate [RHEA:10336]

Not placed at a step:
Other members. Genes: sdhD (ET471_10110, A0A4V0YG86)
